Organism: Brassica oleracea
Source: PlantRegMap
Method: promoter motif matches that lie in conserved elements or pass the FunTFBS conservation filter

Targets with a functional binding site (FunTFBS) (73):
LOC106313741, LOC106312720, LOC106293693, LOC106314273, LOC106339065, LOC106302743, LOC106334883, LOC106336516, LOC106312118, LOC106305564, LOC106300512, LOC106300772, LOC106306163, LOC106325516, LOC106322576, LOC106314476, LOC106339846, LOC106325523, LOC106316786, LOC106292753, LOC106325240, LOC106294046, LOC106311829, LOC106331635, LOC106341548,
LOC106313275, LOC106293514, LOC106324579, LOC106308151, LOC106316241, LOC106336772, LOC106328393, LOC106308138, LOC106310742, LOC106319447, LOC106313868, LOC106335592, LOC106342121, LOC106332795, LOC106311370, LOC106312469, LOC106298860, LOC106315982, LOC106326010, LOC106293545, LOC106342139, LOC106306350, LOC106298330, LOC106293411, LOC106313116,
LOC106313418, LOC106337589, LOC106304038, LOC106295854, LOC106327727, LOC106305160, LOC106318327, LOC106334059, LOC106325850, LOC106308845, LOC106320781, LOC106325180, LOC106324713, LOC106341314, LOC106312717, LOC106325283, TRNAD-GUC, LOC106310788, LOC106300113, LOC106336456, LOC106325107, LOC106317936, LOC106317220

Targets with a motif in a conserved element (74):
LOC106296175, LOC106296287, LOC106296719, LOC106297603, LOC106299643, LOC106301248, LOC106301862, LOC106303794, LOC106305163, LOC106306035, LOC106306100, LOC106306833, LOC106307275, LOC106307338, LOC106308469, LOC106309377, LOC106309484, LOC106309692, LOC106309748, LOC106310148, LOC106310673, LOC106311744, LOC106312127, LOC106313570, LOC106314047,
LOC106314800, LOC106315863, LOC106315986, LOC106316574, LOC106318257, LOC106319321, LOC106319792, LOC106319954, LOC106322559, LOC106322880, LOC106323144, LOC106323172, LOC106323960, LOC106325005, LOC106327060, LOC106327121, LOC106327707, LOC106327890, LOC106328051, LOC106328297, LOC106328766, LOC106328940, LOC106329072, LOC106329127, LOC106329764,
LOC106330947, LOC106331483, LOC106331922, LOC106332129, LOC106332412, LOC106332848, LOC106333154, LOC106334195, LOC106334501, LOC106334604, LOC106334634, LOC106335018, LOC106335824, LOC106335976, LOC106336171, LOC106339740, LOC106340088, LOC106340313, LOC106342661, LOC106343619, LOC106343754, LOC106343983, LOC106344767, TRNAL-UAG

Regulon: LOC106296160 targets
Product: CRC domain-containing protein TSO1
